Organism: Donghicola tyrosinivorans. Proteins placed by automatic annotation (unreviewed entries).

Sub-pathway: phosphatidylglycerol from CDP-diacylglycerol
Step 2 of 2: phosphatidylglycerophosphatase (EC 3.1.3.27). Genes: CLV74_10545 (A0A2T0WTN0)
  a 1,2-diacyl-sn-glycero-3-phospho-(1'-sn-glycero-3'-phosphate) + H2O = a 1,2-diacyl-sn-glycero-3-phospho-(1'-sn-glycerol) + phosphate [RHEA:33751]

Pathway: phosphatidylglycerol biosynthesis (phospholipid metabolism) in Donghicola tyrosinivorans.
